Organism: Maritimibacter harenae. Proteins placed by automatic annotation (unreviewed entries).

Sub-pathway: CO(2) and NH(3) from urea (urease route)
Step 1 of 1: urease (EC 3.5.1.5). Genes: ureB (GQE99_10530, A0A845LZI2), ureA (GQE99_10540, A0A845M2K3), ureC (GQE99_10520, A0A845M4X3)
  urea + 2 H2O + H(+) = hydrogencarbonate + 2 NH4(+) [RHEA:20557]

Pathway: urea degradation (nitrogen metabolism) in Maritimibacter harenae.
